Organism: Helicobacter pylori 26695, genome GCF_000307795.1 (Campylobacterota); 9 of 9 orthologous groups of one pathway present.

- LpxA, Acyl-[acyl carrier protein]--UDP-N-acetylglucosamine O-acyltransferase (COG1043; EC 2.3.1.129): C694_RS07080 (WP_000034151.1, 270 aa)
- LpxC, UDP-3-O-acyl-N-acetylglucosamine deacetylase (COG0774; EC 3.5.1.108): C694_RS05410 (WP_000815275.1, 295 aa)
- LpxD, UDP-3-O-[3-hydroxymyristoyl] glucosamine N-acyltransferase (COG1044; EC 2.3.1.191): C694_RS01010 (WP_000777041.1, 336 aa)
- LpxB, Lipid A disaccharide synthetase (COG0763; EC 2.4.1.182): C694_RS04410 (WP_001142178.1, 360 aa)
- LpxK, Tetraacyldisaccharide-1-P 4'-kinase (Lipid A 4'-kinase) (COG1663; EC 2.7.1.130): C694_RS01680 (WP_000833936.1, 312 aa)
- KdsA, 3-deoxy-D-manno-octulosonic acid (KDO) 8-phosphate synthase (COG2877; EC 2.5.1.55): C694_RS00015 (WP_000858181.1, 276 aa)
- KdsB, CMP-2-keto-3-deoxyoctulosonic acid synthetase (COG1212; EC 2.7.7.38): C694_RS01185 (WP_000584045.1, 243 aa)
- KdtA, 3-deoxy-D-manno-octulosonic-acid transferase (COG1519; EC 2.4.99.12;EC 2.4.99.13): C694_RS04905 (WP_000472177.1, 393 aa)
- LpxP, Palmitoleoyl-ACP: Kdo2-lipid-IV acyltransferase (COG1560; EC 2.3.1.242): C694_RS01435 (WP_000221211.1, 328 aa)

Pathway or system: Lipid A biosynthesis.
